Alanine, aspartate and glutamate metabolism - Sphingomonas sediminicola
KEGG pathway ssed00250
Organism: Sphingomonas sediminicola (Prokaryotes > Bacteria > Alphaproteobacteria > Sphingomonas)
Projected from a reference pathway through KEGG orthologs, so not all of it need apply to this organism.
Class: Metabolism > Amino acid metabolism

Reactions:
  Succinate semialdehyde => Succinate. Succinate semialdehyde + NAD+ + H2O <=> Succinate + NADH + H+ (R00713, EC 1.2.1.16). Catalysed by succinate-semialdehyde dehydrogenase / glutarate-semialdehyde dehydrogenase: H9L14_10920, H9L14_03175.
  Succinate semialdehyde => Succinate. Succinate semialdehyde + NADP+ + H2O <=> Succinate + NADPH + H+ (R00714, EC 1.2.1.16, 1.2.1.79). Catalysed by succinate-semialdehyde dehydrogenase / glutarate-semialdehyde dehydrogenase: H9L14_10920, H9L14_03175.
  L-Glutamate => L-Glutamine. ATP + L-Glutamate + Ammonia <=> ADP + Orthophosphate + L-Glutamine (R00253, EC 6.3.1.2). Catalysed by glutamine synthetase: glnA (H9L14_08530).
  L-Glutamine => Ammonia + L-Glutamate. L-Glutamine + H2O <=> L-Glutamate + Ammonia (R00256, EC 3.5.1.2, 6.3.5.5). Catalysed by carbamoyl-phosphate synthase large subunit: carB (H9L14_06630); phosphoribosylformylglycinamidine synthase subunit PurQ / glutaminase: purQ (H9L14_14705).
  L-Glutamine => Carbamoyl phosphate. 2 ATP + L-Glutamine + HCO3- + H2O <=> 2 ADP + Orthophosphate + L-Glutamate + Carbamoyl phosphate (R00575, EC 6.3.5.5). Catalysed by carbamoyl-phosphate synthase large subunit: carB.
  Pyruvate => L-Alanine. L-Alanine + NAD+ + H2O <=> Pyruvate + Ammonia + NADH + H+ (R00396, EC 1.4.1.1). Catalysed by alanine dehydrogenase: ald (H9L14_05975).
  L-Asparagine => L-Aspartate. L-Asparagine + H2O <=> L-Aspartate + Ammonia (R00485, EC 3.5.1.1). Catalysed by L-asparaginase / beta-aspartyl-peptidase: H9L14_13745.
  L-Aspartate <=> D-Aspartate (R00491, EC 5.1.1.13). Catalysed by aspartate racemase: H9L14_08370, H9L14_05085.
  L-Aspartate => N-(L-Arginino)succinate. ATP + L-Citrulline + L-Aspartate <=> AMP + Diphosphate + N-(L-Arginino)succinate (R01954, EC 6.3.4.5). Catalysed by argininosuccinate synthase: H9L14_10650.
  N-(L-Arginino)succinate => Fumarate. N-(L-Arginino)succinate <=> Fumarate + L-Arginine (R01086, EC 4.3.2.1). Catalysed by argininosuccinate lyase: argH (H9L14_10655).
